# Fatty acid biosynthesis - Duganella zoogloeoides
KEGG pathway dzo00061
Organism: Duganella zoogloeoides (Prokaryotes > Bacteria > Betaproteobacteria > Duganella)
Genes are placed on KEGG's reference pathway by orthology. The organism may not use every step.
Class: Metabolism > Lipid metabolism

Fatty acid biosynthesis, elongation (module M00083, complete in this genome)
(1) Acetyl-[acyl-carrier protein] + Malonyl-[acyl-carrier protein] => Acetoacetyl-[acp]. Acetyl-[acyl-carrier protein] + Malonyl-[acyl-carrier protein] <=> Acetoacetyl-[acp] + CO2 + Acyl-carrier protein (R04355, EC 2.3.1.179, 2.3.1.41). Catalysed by 3-oxoacyl-[acyl-carrier-protein] synthase I: SR858_06255; 3-oxoacyl-[acyl-carrier-protein] synthase II: SR858_06270, fabF (SR858_16880).
(2) Acetoacetyl-[acp] <=> (3R)-3-Hydroxybutanoyl-[acyl-carrier protein]. (3R)-3-Hydroxybutanoyl-[acyl-carrier protein] + NADP+ <=> Acetoacetyl-[acp] + NADPH + H+ (R04533, EC 1.1.1.100). Catalysed by 3-oxoacyl-[acyl-carrier protein] reductase: SR858_06265, SR858_13835, fabG (SR858_16890), SR858_15425.
(3) (3R)-3-Hydroxybutanoyl-[acyl-carrier protein] <=> But-2-enoyl-[acyl-carrier protein]. (3R)-3-Hydroxybutanoyl-[acyl-carrier protein] <=> But-2-enoyl-[acyl-carrier protein] + H2O (R04428, EC 4.2.1.59). Catalysed by 3-hydroxyacyl-[acyl-carrier-protein] dehydratase: fabZ (SR858_14325).
(4) But-2-enoyl-[acyl-carrier protein] <=> Butyryl-[acp]. Butyryl-[acp] + NAD+ <=> But-2-enoyl-[acyl-carrier protein] + NADH + H+ (R04429, EC 1.3.1.9). Catalysed by enoyl-[acyl-carrier protein] reductase I: fabI (SR858_07360), fabI (SR858_12890). Alternatively: Butyryl-[acp] + NADP+ <=> But-2-enoyl-[acyl-carrier protein] + NADPH + H+ (R04430, EC 1.3.1.10). Catalysed by enoyl-[acyl-carrier protein] reductase I: fabI.
(5) Butyryl-[acp] + Malonyl-[acyl-carrier protein] => 3-Oxohexanoyl-[acp]. Butyryl-[acp] + Malonyl-[acyl-carrier protein] <=> 3-Oxohexanoyl-[acp] + CO2 + Acyl-carrier protein (R04952, EC 2.3.1.179, 2.3.1.41). Catalysed by 3-oxoacyl-[acyl-carrier-protein] synthase I: SR858_06255; 3-oxoacyl-[acyl-carrier-protein] synthase II: SR858_06270, fabF.
(6) 3-Oxohexanoyl-[acp] <=> (3R)-3-Hydroxyhexanoyl-[acyl-carrier protein]. (3R)-3-Hydroxyhexanoyl-[acyl-carrier protein] + NADP+ <=> 3-Oxohexanoyl-[acp] + NADPH + H+ (R04953, EC 1.1.1.100). Catalysed by 3-oxoacyl-[acyl-carrier protein] reductase: SR858_06265, SR858_13835, fabG, SR858_15425.
(7) (3R)-3-Hydroxyhexanoyl-[acyl-carrier protein] <=> trans-Hex-2-enoyl-[acp]. (3R)-3-Hydroxyhexanoyl-[acyl-carrier protein] <=> trans-Hex-2-enoyl-[acp] + H2O (R04954, EC 4.2.1.59). Catalysed by 3-hydroxyacyl-[acyl-carrier-protein] dehydratase: fabZ.
(8) trans-Hex-2-enoyl-[acp] <=> Hexanoyl-[acp]. Hexanoyl-[acp] + NAD+ <=> trans-Hex-2-enoyl-[acp] + NADH + H+ (R04955, EC 1.3.1.9). Catalysed by enoyl-[acyl-carrier protein] reductase I: fabI. Alternatively: Hexanoyl-[acp] + NADP+ <=> trans-Hex-2-enoyl-[acp] + NADPH + H+ (R04956, EC 1.3.1.10). Catalysed by enoyl-[acyl-carrier protein] reductase I: fabI.
(9) Hexanoyl-[acp] + Malonyl-[acyl-carrier protein] => 3-Oxooctanoyl-[acp]. Hexanoyl-[acp] + Malonyl-[acyl-carrier protein] <=> 3-Oxooctanoyl-[acp] + CO2 + Acyl-carrier protein (R04957, EC 2.3.1.179, 2.3.1.41). Catalysed by 3-oxoacyl-[acyl-carrier-protein] synthase I: SR858_06255; 3-oxoacyl-[acyl-carrier-protein] synthase II: SR858_06270, fabF.
(10) 3-Oxooctanoyl-[acp] <=> (3R)-3-Hydroxyoctanoyl-[acyl-carrier protein]. (3R)-3-Hydroxyoctanoyl-[acyl-carrier protein] + NADP+ <=> 3-Oxooctanoyl-[acp] + NADPH + H+ (R04536, EC 1.1.1.100). Catalysed by 3-oxoacyl-[acyl-carrier protein] reductase: SR858_06265, SR858_13835, fabG, SR858_15425.
(11) (3R)-3-Hydroxyoctanoyl-[acyl-carrier protein] <=> trans-Oct-2-enoyl-[acp]. (3R)-3-Hydroxyoctanoyl-[acyl-carrier protein] <=> trans-Oct-2-enoyl-[acp] + H2O (R04537, EC 4.2.1.59). Catalysed by 3-hydroxyacyl-[acyl-carrier-protein] dehydratase: fabZ.
(12) trans-Oct-2-enoyl-[acp] <=> Octanoyl-[acp]. Octanoyl-[acp] + NAD+ <=> trans-Oct-2-enoyl-[acp] + NADH + H+ (R04958, EC 1.3.1.9). Catalysed by enoyl-[acyl-carrier protein] reductase I: fabI. Alternatively: Octanoyl-[acp] + NADP+ <=> trans-Oct-2-enoyl-[acp] + NADPH + H+ (R04959, EC 1.3.1.10). Catalysed by enoyl-[acyl-carrier protein] reductase I: fabI.
(13) Octanoyl-[acp] + Malonyl-[acyl-carrier protein] => 3-Oxodecanoyl-[acp]. Octanoyl-[acp] + Malonyl-[acyl-carrier protein] <=> 3-Oxodecanoyl-[acp] + CO2 + Acyl-carrier protein (R04960, EC 2.3.1.179, 2.3.1.41). Catalysed by 3-oxoacyl-[acyl-carrier-protein] synthase I: SR858_06255; 3-oxoacyl-[acyl-carrier-protein] synthase II: SR858_06270, fabF.
(14) 3-Oxodecanoyl-[acp] <=> (3R)-3-Hydroxydecanoyl-[acyl-carrier protein]. (3R)-3-Hydroxydecanoyl-[acyl-carrier protein] + NADP+ <=> 3-Oxodecanoyl-[acp] + NADPH (R04534, EC 1.1.1.100). Catalysed by 3-oxoacyl-[acyl-carrier protein] reductase: SR858_06265, SR858_13835, fabG, SR858_15425.
(15) (3R)-3-Hydroxydecanoyl-[acyl-carrier protein] <=> trans-Dec-2-enoyl-[acp]. (3R)-3-Hydroxydecanoyl-[acyl-carrier protein] <=> trans-Dec-2-enoyl-[acp] + H2O (R04535, EC 4.2.1.59). Catalysed by 3-hydroxyacyl-[acyl-carrier-protein] dehydratase: fabZ.
(16) trans-Dec-2-enoyl-[acp] <=> Decanoyl-[acp]. Decanoyl-[acp] + NAD+ <=> trans-Dec-2-enoyl-[acp] + NADH + H+ (R04961, EC 1.3.1.9). Catalysed by enoyl-[acyl-carrier protein] reductase I: fabI. Alternatively: Decanoyl-[acp] + NADP+ <=> trans-Dec-2-enoyl-[acp] + NADPH + H+ (R04962, EC 1.3.1.10). Catalysed by enoyl-[acyl-carrier protein] reductase I: fabI.
(17) Decanoyl-[acp] + Malonyl-[acyl-carrier protein] => 3-Oxododecanoyl-[acp]. Decanoyl-[acp] + Malonyl-[acyl-carrier protein] <=> 3-Oxododecanoyl-[acp] + CO2 + Acyl-carrier protein (R04963, EC 2.3.1.179, 2.3.1.41). Catalysed by 3-oxoacyl-[acyl-carrier-protein] synthase I: SR858_06255; 3-oxoacyl-[acyl-carrier-protein] synthase II: SR858_06270, fabF.
(18) 3-Oxododecanoyl-[acp] <=> (3R)-3-Hydroxydodecanoyl-[acyl-carrier protein]. (3R)-3-Hydroxydodecanoyl-[acyl-carrier protein] + NADP+ <=> 3-Oxododecanoyl-[acp] + NADPH + H+ (R04964, EC 1.1.1.100). Catalysed by 3-oxoacyl-[acyl-carrier protein] reductase: SR858_06265, SR858_13835, fabG, SR858_15425.
(19) (3R)-3-Hydroxydodecanoyl-[acyl-carrier protein] <=> trans-Dodec-2-enoyl-[acp]. (3R)-3-Hydroxydodecanoyl-[acyl-carrier protein] <=> trans-Dodec-2-enoyl-[acp] + H2O (R04965, EC 4.2.1.59). Catalysed by 3-hydroxyacyl-[acyl-carrier-protein] dehydratase: fabZ.
(20) trans-Dodec-2-enoyl-[acp] <=> Dodecanoyl-[acyl-carrier protein]. Dodecanoyl-[acyl-carrier protein] + NAD+ <=> trans-Dodec-2-enoyl-[acp] + NADH + H+ (R04724, EC 1.3.1.9). Catalysed by enoyl-[acyl-carrier protein] reductase I: fabI. Alternatively: Dodecanoyl-[acyl-carrier protein] + NADP+ <=> trans-Dodec-2-enoyl-[acp] + NADPH + H+ (R04725, EC 1.3.1.10). Catalysed by enoyl-[acyl-carrier protein] reductase I: fabI.
(21) Dodecanoyl-[acyl-carrier protein] + Malonyl-[acyl-carrier protein] => 3-Oxotetradecanoyl-[acp]. Dodecanoyl-[acyl-carrier protein] + Malonyl-[acyl-carrier protein] <=> 3-Oxotetradecanoyl-[acp] + CO2 + Acyl-carrier protein (R04726, EC 2.3.1.179, 2.3.1.41). Catalysed by 3-oxoacyl-[acyl-carrier-protein] synthase I: SR858_06255; 3-oxoacyl-[acyl-carrier-protein] synthase II: SR858_06270, fabF.
(22) 3-Oxotetradecanoyl-[acp] <=> (3R)-3-Hydroxytetradecanoyl-[acyl-carrier protein]. (3R)-3-Hydroxytetradecanoyl-[acyl-carrier protein] + NADP+ <=> 3-Oxotetradecanoyl-[acp] + NADPH + H+ (R04566, EC 1.1.1.100). Catalysed by 3-oxoacyl-[acyl-carrier protein] reductase: SR858_06265, SR858_13835, fabG, SR858_15425.
(23) (3R)-3-Hydroxytetradecanoyl-[acyl-carrier protein] <=> trans-Tetradec-2-enoyl-[acp]. (3R)-3-Hydroxytetradecanoyl-[acyl-carrier protein] <=> trans-Tetradec-2-enoyl-[acp] + H2O (R04568, EC 4.2.1.59). Catalysed by 3-hydroxyacyl-[acyl-carrier-protein] dehydratase: fabZ.
(24) trans-Tetradec-2-enoyl-[acp] <=> Tetradecanoyl-[acp]. Tetradecanoyl-[acp] + NAD+ <=> trans-Tetradec-2-enoyl-[acp] + NADH + H+ (R04966, EC 1.3.1.9). Catalysed by enoyl-[acyl-carrier protein] reductase I: fabI. Alternatively: Tetradecanoyl-[acp] + NADP+ <=> trans-Tetradec-2-enoyl-[acp] + NADPH + H+ (R04967, EC 1.3.1.10). Catalysed by enoyl-[acyl-carrier protein] reductase I: fabI.
(25) Tetradecanoyl-[acp] + Malonyl-[acyl-carrier protein] => 3-Oxohexadecanoyl-[acp]. Tetradecanoyl-[acp] + Malonyl-[acyl-carrier protein] <=> 3-Oxohexadecanoyl-[acp] + CO2 + Acyl-carrier protein (R04968, EC 2.3.1.179, 2.3.1.41). Catalysed by 3-oxoacyl-[acyl-carrier-protein] synthase I: SR858_06255; 3-oxoacyl-[acyl-carrier-protein] synthase II: SR858_06270, fabF.
(26) 3-Oxohexadecanoyl-[acp] <=> (3R)-3-Hydroxypalmitoyl-[acyl-carrier protein]. (3R)-3-Hydroxypalmitoyl-[acyl-carrier protein] + NADP+ <=> 3-Oxohexadecanoyl-[acp] + NADPH + H+ (R04543, EC 1.1.1.100). Catalysed by 3-oxoacyl-[acyl-carrier protein] reductase: SR858_06265, SR858_13835, fabG, SR858_15425.
(27) (3R)-3-Hydroxypalmitoyl-[acyl-carrier protein] <=> trans-Hexadec-2-enoyl-[acp]. (3R)-3-Hydroxypalmitoyl-[acyl-carrier protein] <=> trans-Hexadec-2-enoyl-[acp] + H2O (R04544, EC 4.2.1.59). Catalysed by 3-hydroxyacyl-[acyl-carrier-protein] dehydratase: fabZ.
(28) trans-Hexadec-2-enoyl-[acp] <=> Hexadecanoyl-[acp]. Hexadecanoyl-[acp] + NAD+ <=> trans-Hexadec-2-enoyl-[acp] + NADH + H+ (R04969, EC 1.3.1.9). Catalysed by enoyl-[acyl-carrier protein] reductase I: fabI. Alternatively: Hexadecanoyl-[acp] + NADP+ <=> trans-Hexadec-2-enoyl-[acp] + NADPH + H+ (R04970, EC 1.3.1.10). Catalysed by enoyl-[acyl-carrier protein] reductase I: fabI.

Fatty acid biosynthesis, initiation (module M00082, complete in this genome)
(1) Acetyl-CoA <=> Malonyl-CoA. ATP + Acetyl-CoA + HCO3- <=> ADP + Orthophosphate + Malonyl-CoA (R00742, EC 6.4.1.2). Catalysed by acetyl-CoA carboxylase, biotin carboxylase subunit: accC (SR858_22445); acetyl-CoA carboxylase carboxyl transferase subunit alpha: SR858_07920; acetyl-CoA carboxylase carboxyl transferase subunit beta: accD (SR858_05920); acetyl-CoA carboxylase biotin carboxyl carrier protein: accB (SR858_22440).
(2) Malonyl-CoA => Malonyl-[acyl-carrier protein]. Malonyl-CoA + Acyl-carrier protein <=> CoA + Malonyl-[acyl-carrier protein] (R01626, EC 2.3.1.39). Catalysed by [acyl-carrier-protein] S-malonyltransferase: fabD (SR858_16895).
(3) From the substrate of step 1: Acetyl-CoA => Acetyl-[acyl-carrier protein]. Reaction R01624. No gene is listed for this step.
(4) Acetyl-[acyl-carrier protein] + Malonyl-[acyl-carrier protein] => Acetoacetyl-[acp]. Reaction R04355 (SR858_06255, SR858_06270, fabF), as in step 1 of module M00083.
  Alternative to steps 3-4: Acetyl-CoA + Malonyl-[acyl-carrier protein] => Acetoacetyl-[acp]. Acetyl-CoA + Malonyl-[acyl-carrier protein] <=> Acetoacetyl-[acp] + CoA + CO2 (R10707, EC 2.3.1.180). Catalysed by 3-oxoacyl-[acyl-carrier-protein] synthase III: SR858_16900.

Further reactions
  Hexadecanoic acid => Palmitoyl-CoA. ATP + Hexadecanoic acid + CoA <=> AMP + Palmitoyl-CoA + Diphosphate (R01280, EC 6.2.1.3). Catalysed by long-chain-fatty-acid---CoA ligase: SR858_00125, SR858_00130.
  Acyl-[acyl-carrier protein] + Malonyl-[acyl-carrier protein] => 3-Oxoacyl-[acyl-carrier protein]. Acyl-[acyl-carrier protein] + Malonyl-[acyl-carrier protein] <=> 3-Oxoacyl-[acyl-carrier protein] + CO2 + Acyl-carrier protein (R02768, EC 2.3.1.179, 2.3.1.41). Catalysed by 3-oxoacyl-[acyl-carrier-protein] synthase I: SR858_06255; 3-oxoacyl-[acyl-carrier-protein] synthase II: SR858_06270, fabF.
  3-Oxoacyl-[acyl-carrier protein] <=> (3R)-3-Hydroxyacyl-[acyl-carrier protein]. (3R)-3-Hydroxyacyl-[acyl-carrier protein] + NADP+ <=> 3-Oxoacyl-[acyl-carrier protein] + NADPH + H+ (R02767, EC 1.1.1.100). Catalysed by 3-oxoacyl-[acyl-carrier protein] reductase: SR858_06265, SR858_13835, fabG, SR858_15425.
  (3R)-3-Hydroxyacyl-[acyl-carrier protein] <=> trans-2,3-Dehydroacyl-[acyl-carrier protein]. (3R)-3-Hydroxyacyl-[acyl-carrier protein] <=> trans-2,3-Dehydroacyl-[acyl-carrier protein] + H2O (R10208, EC 4.2.1.59). Catalysed by 3-hydroxyacyl-[acyl-carrier-protein] dehydratase: fabZ.
  trans-2,3-Dehydroacyl-[acyl-carrier protein] <=> Acyl-[acyl-carrier protein]. Acyl-[acyl-carrier protein] + NAD+ <=> trans-2,3-Dehydroacyl-[acyl-carrier protein] + NADH + H+ (R01403, EC 1.3.1.9). Catalysed by enoyl-[acyl-carrier protein] reductase I: fabI.
  trans-2,3-Dehydroacyl-[acyl-carrier protein] <=> Acyl-[acyl-carrier protein]. Acyl-[acyl-carrier protein] + NADP+ <=> trans-2,3-Dehydroacyl-[acyl-carrier protein] + NADPH + H+ (R01404, EC 1.3.1.10). Catalysed by enoyl-[acyl-carrier protein] reductase I: fabI.
  Hexadecanoyl-[acp] + Malonyl-[acyl-carrier protein] => 3-Oxostearoyl-[acp]. Hexadecanoyl-[acp] + Malonyl-[acyl-carrier protein] <=> 3-Oxostearoyl-[acp] + Acyl-carrier protein + CO2 (R07762, EC 2.3.1.179, 2.3.1.41). Catalysed by 3-oxoacyl-[acyl-carrier-protein] synthase I: SR858_06255; 3-oxoacyl-[acyl-carrier-protein] synthase II: SR858_06270, fabF.
  3-Oxostearoyl-[acp] <=> (3R)-3-Hydroxyoctadecanoyl-[acyl-carrier protein]. 3-Oxostearoyl-[acp] + NADPH + H+ <=> (3R)-3-Hydroxyoctadecanoyl-[acyl-carrier protein] + NADP+ (R07763, EC 1.1.1.100). Catalysed by 3-oxoacyl-[acyl-carrier protein] reductase: SR858_06265, SR858_13835, fabG, SR858_15425.
  (3R)-3-Hydroxyoctadecanoyl-[acyl-carrier protein] <=> (2E)-Octadecenoyl-[acp]. (3R)-3-Hydroxyoctadecanoyl-[acyl-carrier protein] <=> (2E)-Octadecenoyl-[acp] + H2O (R07764, EC 2.3.1.-, 4.2.1.-). Catalysed by 3-hydroxyacyl-[acyl-carrier-protein] dehydratase: fabZ.
  (2E)-Octadecenoyl-[acp] <=> Octadecanoyl-[acyl-carrier protein]. (2E)-Octadecenoyl-[acp] + NADH + H+ <=> Octadecanoyl-[acyl-carrier protein] + NAD+ (R07765, EC 1.3.1.9). Catalysed by enoyl-[acyl-carrier protein] reductase I: fabI.
  Long-chain fatty acid => Long-chain acyl-CoA. ATP + Long-chain fatty acid + CoA <=> AMP + Diphosphate + Long-chain acyl-CoA (R00390, EC 6.2.1.3). Catalysed by long-chain-fatty-acid---CoA ligase: SR858_00125, SR858_00130.

Other genes on the map
  SR858_06195: phosphopantetheine-binding protein [K02078]
  SR858_06200: acyl carrier protein [K02078]
  acpP (SR858_16885): acyl carrier protein [K02078]

Modules complete in this genome
  beta-Oxidation, acyl-CoA synthesis (M00086)
  Fatty acid biosynthesis, initiation (M00082)
  Fatty acid biosynthesis, elongation (M00083)
